Urate degradation in Roseibium alexandrii DFL-11

Class: Purine metabolism. Proteins placed by automatic annotation (unreviewed entries).

Other members. Genes: SADFL11_3795 (A0A5E8H398)
